Organism: Mus musculus (translated from human by orthology)
Evidence: text mining, prediction, high-throughput screens or automatic expansion of pathway diagrams; not curated as such by hand

Text-mined or predicted regulation:
- Cebpb (CCAAT/enhancer-binding protein beta) induces transcription of [this gene product] [ExTRI, GEREDB, RegNetwork, TRED, DoRothEA confidence D; PMID 16735029, 16908841, 16959612, 19014341, 21098707, 21122806, 9199295, 9726249]
- Nfic (Nuclear factor 1 C-type) induces transcription of [this gene product] [GEREDB; PMID 15047811, 8939900]
- Nr3c2 induces transcription of [this gene product] [GEREDB; PMID 18036328, 20438710]
- Nr4a3 (Nuclear receptor subfamily 4 group A member 3) represses transcription of [this gene product] [ExTRI, GEREDB; PMID 12810687, 17941092]
- Tgfb1i1 (Transforming growth factor beta-1-induced transcript 1 protein) induces transcription of [this gene product] [ExTRI; PMID 20818421, 21984848]
- Etv4 induces transcription of [this gene product] [GEREDB; PMID 11469472]
- Foxc1 (Forkhead box protein C1) induces transcription of [this gene product] [GEREDB; PMID 16759280]
- Foxc2 (Forkhead box protein C2) induces transcription of [this gene product] [GEREDB; PMID 16456100]
- Gtf2i (General transcription factor II-I) induces transcription of [this gene product] [ExTRI; PMID 16055724]
- Hr induces transcription of [this gene product] [ExTRI; PMID 16839530]
- Htatip2 (Protein HTATIP2) induces transcription of [this gene product] [ExTRI; PMID 19423615]
- Klf2 (Krueppel-like factor 2) represses transcription of [this gene product] [GEREDB; PMID 17194892]
- Nr3c1 (Glucocorticoid receptor) represses transcription of [this gene product] [GEREDB; PMID 12902338]
- Sp3 (Transcription factor Sp3) induces transcription of [this gene product] [GEREDB, RegNetwork, TRED, DoRothEA confidence D; PMID 20519498]
- Ssrp1 (FACT complex subunit SSRP1) induces transcription of [this gene product] [ExTRI; PMID 12234285]
- Znf263 (Zinc finger protein 263) regulates transcription of [this gene product] [ENCODE-proximal, PAZAR, DoRothEA confidence D; PMID 19887448]
- Transcription factors without a cited paper, each regulates transcription of [this gene product]: Cebpa [RegNetwork, TRED, DoRothEA confidence D]; Ctcf [ENCODE-proximal, PAZAR, DoRothEA confidence D]; Foxo3, Gata3 [IntAct, DoRothEA confidence D]; Vdr [ARACNe-GTEx, IntAct, DoRothEA confidence D]; Zbtb7a [ENCODE-proximal]

Target: Tgfb1
Identifier: P04202
Protein name: Transforming growth factor beta-1 proprotein